A KEGG organism pathway
Organism: Deinococcus gobiensis (Prokaryotes > Bacteria > Deinococcota > Deinococcus)
Projected from a reference pathway through KEGG orthologs, so not all of it need apply to this organism.

## Reaction sequence 1 (genes listed for only part of it)
1) L-Glutamate => 4-Aminobutanoate. Reaction R00261. No gene is listed for this step.
2) 4-Aminobutanoate <=> Succinate semialdehyde. 4-Aminobutanoate + 2-Oxoglutarate <=> Succinate semialdehyde + L-Glutamate (R01648, EC 2.6.1.19). Catalysed by 4-aminobutyrate aminotransferase: DGo_CA2024.
3) Succinate semialdehyde => Succinate. Succinate semialdehyde + NAD+ + H2O <=> Succinate + NADH + H+ (R00713, EC 1.2.1.16). Catalysed by succinate-semialdehyde dehydrogenase / glutarate-semialdehyde dehydrogenase: DGo_CA0620. Alternatively: Succinate semialdehyde + NADP+ + H2O <=> Succinate + NADPH + H+ (R00714, EC 1.2.1.16, 1.2.1.79). Catalysed by succinate-semialdehyde dehydrogenase / glutarate-semialdehyde dehydrogenase: DGo_CA0620.

## Further reactions
- L-Glutamate <=> Ammonia + 2-Oxoglutarate. L-Glutamate + NAD+ + H2O <=> 2-Oxoglutarate + Ammonia + NADH + H+ (R00243, EC 1.4.1.3). Catalysed by glutamate dehydrogenase (NAD(P)+): gdhA (DGo_CA2093), DGo_CA2094.
- L-Glutamate <=> Ammonia + 2-Oxoglutarate. L-Glutamate + NADP+ + H2O <=> 2-Oxoglutarate + Ammonia + NADPH + H+ (R00248, EC 1.4.1.13, 1.4.1.3). Catalysed by glutamate dehydrogenase (NAD(P)+): gdhA, DGo_CA2094; glutamate synthase (NADPH) large chain: DGo_CA0189; glutamate synthase (NADPH) small chain: gltD (DGo_CA0190).
- L-Glutamine + 2-Oxoglutarate => L-Glutamate. 2 L-Glutamate + NADP+ <=> L-Glutamine + 2-Oxoglutarate + NADPH + H+ (R00114, EC 1.4.1.13). Catalysed by glutamate synthase (NADPH) large chain: DGo_CA0189; glutamate synthase (NADPH) small chain: gltD.
- L-Glutamate => L-Glutamine. ATP + L-Glutamate + Ammonia <=> ADP + Orthophosphate + L-Glutamine (R00253, EC 6.3.1.2). Catalysed by glutamine synthetase: DGo_CA1035, DGo_CA1036.
- L-Glutamine => Ammonia + L-Glutamate. L-Glutamine + H2O <=> L-Glutamate + Ammonia (R00256, EC 3.5.1.2, 6.3.5.5). Catalysed by carbamoyl-phosphate synthase large subunit: carB (DGo_CA0382); carbamoyl-phosphate synthase small subunit: carA (DGo_CA0398); phosphoribosylformylglycinamidine synthase subunit PurQ / glutaminase: purQ (DGo_CA2862).
- L-Glutamine => Carbamoyl phosphate. 2 ATP + L-Glutamine + HCO3- + H2O <=> 2 ADP + Orthophosphate + L-Glutamate + Carbamoyl phosphate (R00575, EC 6.3.5.5). Catalysed by carbamoyl-phosphate synthase large subunit: carB; carbamoyl-phosphate synthase small subunit: carA.
- L-Glutamine => D-Glucosamine 6-phosphate. L-Glutamine + D-Fructose 6-phosphate <=> L-Glutamate + D-Glucosamine 6-phosphate (R00768, EC 2.6.1.16). Catalysed by glutamine---fructose-6-phosphate transaminase (isomerizing): DGo_CA0187, DGo_CA0618.
- L-Glutamine => 5-Phosphoribosylamine. 5-Phosphoribosylamine + Diphosphate + L-Glutamate <=> L-Glutamine + 5-Phospho-alpha-D-ribose 1-diphosphate + H2O (R01072, EC 2.4.2.14). Catalysed by amidophosphoribosyltransferase: DGo_CA2865.
- (S)-1-Pyrroline-5-carboxylate <=> L-Glutamate. (S)-1-Pyrroline-5-carboxylate + NAD+ + 2 H2O <=> L-Glutamate + NADH + H+ (R00707, EC 1.2.1.88). Catalysed by 1-pyrroline-5-carboxylate dehydrogenase: rocA (DGo_CA1424), DGo_CA2361.
- (S)-1-Pyrroline-5-carboxylate <=> L-Glutamate. (S)-1-Pyrroline-5-carboxylate + NADP+ + 2 H2O <=> L-Glutamate + NADPH + H+ (R00708, EC 1.2.1.88). Catalysed by 1-pyrroline-5-carboxylate dehydrogenase: rocA, DGo_CA2361.
- Pyruvate => L-Alanine. L-Alanine + NAD+ + H2O <=> Pyruvate + Ammonia + NADH + H+ (R00396, EC 1.4.1.1). Catalysed by alanine dehydrogenase: DGo_CA2099.
- L-Alanine => Pyruvate. L-Alanine + Glyoxylate <=> Pyruvate + Glycine (R00369, EC 2.6.1.44). Catalysed by alanine-glyoxylate transaminase / serine-glyoxylate transaminase / serine-pyruvate transaminase: DGo_CA1580.
- L-Aspartate <=> Oxaloacetate. L-Aspartate + 2-Oxoglutarate <=> Oxaloacetate + L-Glutamate (R00355, EC 2.6.1.1). Catalysed by aspartate aminotransferase: DGo_CA0840.
- L-Asparagine => L-Aspartate. L-Asparagine + H2O <=> L-Aspartate + Ammonia (R00485, EC 3.5.1.1). Catalysed by L-asparaginase: ansB (DGo_CA2674).
- L-Aspartate <=> D-Aspartate (R00491, EC 5.1.1.13). Catalysed by aspartate racemase: DGo_CA2686.
- L-Aspartate => N6-(1,2-Dicarboxyethyl)-AMP. GTP + IMP + L-Aspartate <=> GDP + Orthophosphate + N6-(1,2-Dicarboxyethyl)-AMP (R01135, EC 6.3.4.4). Catalysed by adenylosuccinate synthase: purA (DGo_CA2731).
- N6-(1,2-Dicarboxyethyl)-AMP => Fumarate. N6-(1,2-Dicarboxyethyl)-AMP <=> Fumarate + AMP (R01083, EC 4.3.2.2). Catalysed by adenylosuccinate lyase: purB (DGo_CA1347).
- L-Aspartate => N-Carbamoyl-L-aspartate. Carbamoyl phosphate + L-Aspartate <=> Orthophosphate + N-Carbamoyl-L-aspartate (R01397, EC 2.1.3.2). Catalysed by aspartate carbamoyltransferase catalytic subunit: pyrB (DGo_CA2069).
- L-Aspartate => N-(L-Arginino)succinate. ATP + L-Citrulline + L-Aspartate <=> AMP + Diphosphate + N-(L-Arginino)succinate (R01954, EC 6.3.4.5). Catalysed by argininosuccinate synthase: DGo_CA0387.
- N-(L-Arginino)succinate => Fumarate. N-(L-Arginino)succinate <=> Fumarate + L-Arginine (R01086, EC 4.3.2.1). Catalysed by argininosuccinate lyase: DGo_CA0392.

## Compounds on the reference map, across all species
Ammonia; Pyruvate; L-Glutamate; 2-Oxoglutarate; Oxaloacetate; L-Alanine; Succinate; L-Aspartate; L-Glutamine; Fumarate; L-Asparagine; Citrate; Carbamoyl phosphate; Succinate semialdehyde; 4-Aminobutanoate; D-Glucosamine 6-phosphate; D-Aspartate; N-Carbamoyl-L-aspartate; 2-Oxoglutaramate; N-Acetyl-L-aspartate; 2-Oxosuccinamate; 5-Phosphoribosylamine; N-(L-Arginino)succinate; N6-(1,2-Dicarboxyethyl)-AMP; (S)-1-Pyrroline-5-carboxylate; N-Acetylaspartylglutamate; beta-Citryl-L-glutamate; N-Acetylaspartylglutamylglutamate

This pathway is Alanine, aspartate and glutamate metabolism - Deinococcus gobiensis.
KEGG pathway dgo00250
Class: Metabolism > Amino acid metabolism

## Related pathways
- Glycolysis / Gluconeogenesis; Citrate cycle (TCA cycle); Arginine biosynthesis; Purine metabolism; Pyrimidine metabolism; Glycine, serine and threonine metabolism; Monobactam biosynthesis; Lysine biosynthesis; Arginine and proline metabolism; Histidine metabolism; beta-Alanine metabolism; Cyanoamino acid metabolism; D-Amino acid metabolism; Glutathione metabolism; Amino sugar and nucleotide sugar metabolism; Pyruvate metabolism; Glyoxylate and dicarboxylate metabolism; Butanoate metabolism; C5-Branched dibasic acid metabolism; Nicotinate and nicotinamide metabolism; Pantothenate and CoA biosynthesis; Porphyrin metabolism; Nitrogen metabolism
